Homologous recombination - Paenimyroides ceti
KEGG pathway pcet03440
Organism: Paenimyroides ceti (Prokaryotes > Bacteria > Bacteroidota > Paenimyroides)
Projected from a reference pathway through KEGG orthologs, so not all of it need apply to this organism.
Only part of this genome's gene assignments is listed here.
Class: Genetic Information Processing > Replication and repair

Genes:
ruvC (ACKVMI_09175): crossover junction endodeoxyribonuclease RuvC [K01159; EC 3.1.21.10]
dnaN (ACKVMI_14850): DNA polymerase III subunit beta [K02338; EC 2.7.7.7]
recA (ACKVMI_10125): recombination protein RecA [K03553]
